Thsd4
Organism: Mus musculus (translated from human by orthology)
Identifier: Q3UTY6
Protein name: Thrombospondin type-1 domain-containing protein 4

Regulation collected from pathway and interaction resources:
Esr1 (Estrogen receptor) regulates transcription of Thsd4 [HTRIdb, PAZAR, ReMap, DoRothEA confidence B; PMID 18414489]